# Cagra.0483s0006 targets

Organism: Capsella grandiflora
Source: PlantRegMap
Method: promoter motif matches that lie in conserved elements or pass the FunTFBS conservation filter

Targets with a functional binding site (FunTFBS) (176):
Cagra.1393s0008, Cagra.1671s0407, Cagra.0664s0066, Cagra.4396s0006, Cagra.0612s0026, Cagra.2991s0033, Cagra.0434s0051, Cagra.4497s0012, Cagra.8005s0018, Cagra.1968s0130, Cagra.1961s0018, Cagra.3025s0008, Cagra.0993s0033, Cagra.0027s0003, Cagra.3745s0016, Cagra.3356s0032, Cagra.2350s0031, Cagra.1671s0292, Cagra.0706s0003, Cagra.1597s0005, Cagra.1232s0004, Cagra.0925s0052, Cagra.14891s0005, Cagra.4003s0032, Cagra.1036s0006,
Cagra.0007s0043, Cagra.0248s0003, Cagra.0807s0017, Cagra.2231s0002, Cagra.0736s0002, Cagra.3631s0008, Cagra.7254s0018, Cagra.3542s0014, Cagra.0334s0022, Cagra.1636s0007, Cagra.1561s0065, Cagra.0690s0037, Cagra.1085s0010, Cagra.1131s0020, Cagra.0483s0071, Cagra.0820s0005, Cagra.2350s0069, Cagra.3449s0003, Cagra.2236s0037, Cagra.1914s0016, Cagra.11546s0002, Cagra.1317s0058, Cagra.4845s0009, Cagra.1226s0057, Cagra.0824s0079,
Cagra.0179s0009, Cagra.2771s0002, Cagra.4395s0071, Cagra.3631s0009, Cagra.2175s0037, Cagra.3198s0003, Cagra.0434s0050, Cagra.5476s0008, Cagra.0897s0068, Cagra.1681s0060, Cagra.4396s0007, Cagra.4395s0198, Cagra.2564s0013, Cagra.0686s0027, Cagra.0334s0020, Cagra.4153s0019, Cagra.0487s0016, Cagra.12686s0004, Cagra.2238s0035, Cagra.2641s0005, Cagra.2374s0037, Cagra.2374s0001, Cagra.0888s0010, Cagra.1365s0116, Cagra.0202s0039,
Cagra.2515s0059, Cagra.1725s0008, Cagra.1078s0012, Cagra.0096s0033, Cagra.12696s0005, Cagra.3745s0015, Cagra.4091s0002, Cagra.0622s0008, Cagra.1671s0111, Cagra.1336s0027, Cagra.1415s0004, Cagra.2350s0033, Cagra.0537s0003, Cagra.0917s0012, Cagra.0844s0035, Cagra.3125s0008, Cagra.1317s0042, Cagra.0698s0001, Cagra.0824s0115, Cagra.1642s0083, Cagra.2007s0041, Cagra.2515s0058, Cagra.1317s0007, Cagra.0690s0006, Cagra.0566s0010,
Cagra.1415s0003, Cagra.0964s0005, Cagra.0925s0027, Cagra.2129s0015, Cagra.0882s0005, Cagra.3631s0017, Cagra.12206s0004, Cagra.0050s0021, Cagra.1655s0014, Cagra.0447s0014, Cagra.2767s0003, Cagra.1850s0020, Cagra.0268s0013, Cagra.17308s0003, Cagra.1158s0002, Cagra.0154s0031, Cagra.2098s0020, Cagra.0824s0074, Cagra.5557s0002, Cagra.0248s0133, Cagra.6152s0004, Cagra.0114s0029, Cagra.2495s0028, Cagra.4586s0002, Cagra.0133s0034,
Cagra.3954s0024, Cagra.1080s0020, Cagra.0026s0029, Cagra.1194s0007, Cagra.0906s0026, Cagra.1225s0025, Cagra.0133s0120, Cagra.2350s0032, Cagra.7053s0020, Cagra.0228s0014, Cagra.2306s0013, Cagra.2021s0006, Cagra.3501s0043, Cagra.0154s0011, Cagra.3706s0012, Cagra.0248s0132, Cagra.0084s0092, Cagra.3517s0057, Cagra.6745s0003, Cagra.0062s0028, Cagra.2374s0057, Cagra.1961s0068, Cagra.1336s0015, Cagra.1914s0029, Cagra.1226s0075,
Cagra.0334s0021, Cagra.4085s0001, Cagra.1891s0030, Cagra.4845s0008, Cagra.0820s0004, Cagra.1508s0151, Cagra.6677s0006, Cagra.1645s0005, Cagra.1036s0005, Cagra.2197s0018, Cagra.6152s0005, Cagra.0244s0002, Cagra.2098s0068, Cagra.0487s0015, Cagra.3517s0053, Cagra.1317s0043, Cagra.1742s0011, Cagra.0666s0019, Cagra.1954s0011, Cagra.1317s0057, Cagra.0964s0006, Cagra.10413s0004, Cagra.1968s0129, Cagra.4395s0191, Cagra.0301s0069,
Cagra.0434s0029

Targets with a motif in a conserved element (313):
Cagra.0001s0005, Cagra.0001s0025, Cagra.0001s0029, Cagra.0003s0022, Cagra.0026s0031, Cagra.0026s0059, Cagra.0026s0076, Cagra.0050s0018, Cagra.0050s0071, Cagra.0056s0003, Cagra.0056s0004, Cagra.0076s0003, Cagra.0077s0016, Cagra.0086s0001, Cagra.0104s0026, Cagra.0114s0027, Cagra.0114s0078, Cagra.0133s0079, Cagra.0133s0094, Cagra.0133s0115, Cagra.0147s0037, Cagra.0147s0050, Cagra.0179s0031, Cagra.0202s0053, Cagra.0239s0054,
Cagra.0239s0059, Cagra.0248s0016, Cagra.0248s0085, Cagra.0255s0041, Cagra.0265s0003, Cagra.0268s0007, Cagra.0277s0002, Cagra.0288s0006, Cagra.0288s0007, Cagra.0301s0028, Cagra.0301s0081, Cagra.0338s0017, Cagra.0338s0018, Cagra.0342s0005, Cagra.0342s0028, Cagra.0402s0054, Cagra.0410s0008, Cagra.0427s0012, Cagra.0433s0005, Cagra.0434s0053, Cagra.0448s0023, Cagra.0483s0022, Cagra.0483s0092, Cagra.0487s0012, Cagra.0493s0017,
Cagra.0534s0024, Cagra.0542s0011, Cagra.0542s0031, Cagra.0551s0026, Cagra.0551s0036, Cagra.0562s0042, Cagra.0568s0044, Cagra.0568s0053, Cagra.0568s0078, Cagra.0568s0129, Cagra.0568s0151, Cagra.0568s0171, Cagra.0569s0014, Cagra.0569s0015, Cagra.0570s0023, Cagra.0605s0066, Cagra.0605s0079, Cagra.0605s0080, Cagra.0605s0112, Cagra.0608s0008, Cagra.0612s0107, Cagra.0622s0010, Cagra.0622s0011, Cagra.0645s0021, Cagra.0650s0004,
Cagra.0664s0015, Cagra.0664s0081, Cagra.0684s0021, Cagra.0686s0008, Cagra.0701s0002, Cagra.0712s0028, Cagra.0716s0034, Cagra.0736s0008, Cagra.0757s0002, Cagra.0787s0007, Cagra.0799s0026, Cagra.0799s0040, Cagra.0804s0010, Cagra.0804s0011, Cagra.0812s0002, Cagra.0824s0001, Cagra.0824s0002, Cagra.0824s0022, Cagra.0824s0037, Cagra.0860s0002, Cagra.0876s0028, Cagra.0876s0032, Cagra.0876s0033, Cagra.0887s0007, Cagra.0888s0030,
Cagra.0888s0031, Cagra.0891s0005, Cagra.0891s0057, Cagra.0891s0060, Cagra.0897s0053, Cagra.0914s0005, Cagra.0917s0024, Cagra.0917s0057, Cagra.0917s0058, Cagra.0917s0075, Cagra.0925s0048, Cagra.0925s0049, Cagra.0926s0040, Cagra.0926s0048, Cagra.0946s0037, Cagra.0998s0004, Cagra.10221s0015, Cagra.10290s0001, Cagra.1036s0067, Cagra.1043s0012, Cagra.1043s0013, Cagra.1043s0019, Cagra.1043s0021, Cagra.10834s0001, Cagra.1085s0081,
Cagra.1110s0014, Cagra.1136s0002, Cagra.1136s0003, Cagra.1150s0035, Cagra.1183s0008, Cagra.1194s0018, Cagra.12076s0004, Cagra.12117s0009, Cagra.1211s0014, Cagra.1225s0014, Cagra.1225s0052, Cagra.1226s0076, Cagra.1232s0003, Cagra.1232s0014, Cagra.1268s0006, Cagra.1268s0007, Cagra.1301s0010, Cagra.1305s0012, Cagra.1305s0023, Cagra.1317s0019, Cagra.1317s0022, Cagra.1317s0023, Cagra.1336s0022, Cagra.13389s0004, Cagra.1361s0016,
Cagra.1361s0045, Cagra.1361s0051, Cagra.1372s0018, Cagra.1393s0006, Cagra.14002s0006, Cagra.1451s0011, Cagra.1508s0080, Cagra.1508s0142, Cagra.1508s0172, Cagra.1535s0012, Cagra.15822s0018, Cagra.16136s0001, Cagra.1626s0024, Cagra.1626s0025, Cagra.1629s0002, Cagra.1629s0049, Cagra.1629s0059, Cagra.1636s0003, Cagra.1642s0005, Cagra.1642s0012, Cagra.1642s0013, Cagra.1642s0025, Cagra.16435s0011, Cagra.1655s0003, Cagra.1655s0029,
Cagra.1659s0007, Cagra.1671s0133, Cagra.1671s0183, Cagra.1671s0286, Cagra.1671s0387, Cagra.1671s0405, Cagra.16771s0004, Cagra.1681s0048, Cagra.1696s0004, Cagra.1718s0003, Cagra.1718s0011, Cagra.1725s0027, Cagra.1725s0056, Cagra.1725s0096, Cagra.1725s0108, Cagra.1742s0049, Cagra.1757s0015, Cagra.1757s0023, Cagra.18121s0007, Cagra.1822s0078, Cagra.1838s0016, Cagra.1838s0041, Cagra.18459s0005, Cagra.1914s0018, Cagra.1945s0003,
Cagra.1945s0004, Cagra.1960s0008, Cagra.1960s0010, Cagra.1961s0070, Cagra.1968s0051, Cagra.1968s0112, Cagra.1968s0126, Cagra.1968s0138, Cagra.1981s0013, Cagra.2007s0030, Cagra.2098s0009, Cagra.2171s0003, Cagra.2197s0046, Cagra.21986s0005, Cagra.2235s0017, Cagra.2240s0009, Cagra.2240s0010, Cagra.2240s0024, Cagra.2350s0013, Cagra.2350s0014, Cagra.2350s0021, Cagra.2350s0022, Cagra.2350s0066, Cagra.2350s0085, Cagra.2350s0086,
Cagra.2383s0002, Cagra.23907s0004, Cagra.2420s0005, Cagra.2471s0036, Cagra.2515s0034, Cagra.2515s0045, Cagra.2515s0055, Cagra.2637s0004, Cagra.2637s0007, Cagra.2637s0015, Cagra.2653s0001, Cagra.2662s0006, Cagra.2662s0013, Cagra.2692s0009, Cagra.2848s0031, Cagra.2848s0045, Cagra.2864s0003, Cagra.2961s0038, Cagra.2991s0045, Cagra.3125s0012, Cagra.3126s0012, Cagra.3126s0019, Cagra.3346s0026, Cagra.3356s0044, Cagra.3356s0045,
Cagra.3359s0004, Cagra.3359s0005, Cagra.3359s0010, Cagra.3366s0007, Cagra.3366s0017, Cagra.3474s0005, Cagra.3501s0058, Cagra.3517s0004, Cagra.3519s0005, Cagra.3519s0006, Cagra.3519s0032, Cagra.3519s0033, Cagra.3675s0009, Cagra.3675s0010, Cagra.3678s0008, Cagra.3706s0026, Cagra.3744s0004, Cagra.3807s0006, Cagra.3823s0015, Cagra.3957s0013, Cagra.4003s0036, Cagra.4003s0037, Cagra.4031s0016, Cagra.4031s0030, Cagra.4031s0044,
Cagra.4082s0010, Cagra.4093s0006, Cagra.4243s0024, Cagra.4247s0010, Cagra.4348s0009, Cagra.4395s0047, Cagra.4395s0053, Cagra.4395s0061, Cagra.4395s0092, Cagra.4395s0214, Cagra.4553s0022, Cagra.4553s0023, Cagra.4739s0006, Cagra.4894s0027, Cagra.4909s0008, Cagra.4909s0015, Cagra.4909s0017, Cagra.5070s0022, Cagra.5323s0015, Cagra.5447s0003, Cagra.5476s0004, Cagra.5476s0005, Cagra.5525s0002, Cagra.5575s0003, Cagra.5996s0002,
Cagra.6160s0027, Cagra.6273s0001, Cagra.6369s0002, Cagra.6942s0025, Cagra.7094s0020, Cagra.7250s0003, Cagra.7254s0014, Cagra.7526s0001, Cagra.7526s0002, Cagra.7654s0007, Cagra.7993s0002, Cagra.9217s0021, Cagra.9490s0012
